MapMan bin: Cellular respiration > glycolysis > cytosolic glycolysis > glyceraldehyde 3-phosphate dehydrogenase activities > NAD-dependent glyceraldehyde 3-phosphate dehydrogenase
Species: Carica papaya
Database: MapMan bin assignment (PLAZA 5.0)
Identifier: 2.1.1.4.1
Parent bin: Cellular respiration > glycolysis > cytosolic glycolysis > glyceraldehyde 3-phosphate dehydrogenase activities

Genes assigned to this bin (2):
- Cpa.g.sc130.34
- Cpa.g.sc4.81
